Organism: Ceratophyllum demersum
Source: MapMan bin assignment (PLAZA 5.0)

SP family (27):
CDE02G1594, CDE02G2530, CDE02G2826, CDE02G3111, CDE02G3754, CDE02G4580, CDE03G0462, CDE04G1230, CDE04G2648, CDE04G2685, CDE04G3081, CDE04G3576, CDE05G0638, CDE05G1699, CDE05G2185, CDE05G2855, CDE06G0151, CDE06G2291, CDE06G2430, CDE08G0039, CDE08G0475, CDE08G1397, CDE08G1452, CDE08G1510, CDE09G0422,
CDE11G0302, CDE12G0776

Nitrate transporter (4):
CDE06G2206, CDE06G2459, CDE07G1389, CDE07G1679

N-acetylglucosamine transporter (1):
CDE02G4135

Organic anion transporter (1):
CDE04G2960

Iron-regulated metal cation transporter (4):
CDE02G2949, CDE04G3038, CDE09G1014, CDE09G1129

ATP:ADP antiporter (5):
CDE02G3470, CDE02G3035, CDE01G0146, CDE04G2627, CDE01G0406

Molybdate anion transporter (5):
CDE02G0506, CDE04G1601, CDE05G2453, CDE11G0145, CDE12G0130

Anion transporter (14):
CDE10G0197, CDE02G1814, CDE05G2887, CDE05G1736, CDE02G0661, CDE01G0804, CDE04G0182, CDE04G3049, CDE06G1721, CDE05G0577, CDE05G2811, CDE05G2321, CDE05G0117, CDE03G0518

Transporter (3):
CDE04G1361, CDE04G3579, CDE12G0238

DHA-1 family (7):
CDE04G0089, CDE06G1486, CDE08G1249, CDE08G1582, CDE09G0184, CDE12G0787, CDE12G0870

OCT family (4):
CDE01G0439 CDE05G1178 CDE07G0621 CDE12G0381

Sugar transporter (5):
CDE08G0203, CDE07G1622, CDE02G1311, CDE08G0866, CDE02G4150

Small transporter (11):
CDE02G4397 CDE02G4702 CDE04G3238 CDE05G1296 CDE05G2148 CDE06G1294 CDE06G1692 CDE06G2363 CDE08G1574 CDE10G0341 CDE11G1043

Phosphate transporter (7):
CDE02G0438, CDE02G2344, CDE02G2498, CDE06G0658, CDE06G1378, CDE06G2388, CDE06G2394

Phosphate transporter (10):
CDE01G0753, CDE02G0704, CDE02G2100, CDE02G2754, CDE03G0276, CDE03G0303, CDE05G1074, CDE05G2885, CDE09G0050, CDE09G0921

Organic phosphate/glycerol-3-phosphate permease (11):
CDE04G1824, CDE11G0215, CDE12G0754, CDE02G2828, CDE11G0340, CDE07G1279, CDE12G0803, CDE12G0167, CDE11G0482, CDE09G0609, CDE06G1252

Anion transporter (44):
CDE01G0647, CDE02G1426, CDE02G2143, CDE02G2987, CDE03G0018, CDE03G0326, CDE03G0341, CDE04G2020, CDE04G2502, CDE04G3091, CDE04G3219, CDE04G3335, CDE05G0500, CDE05G0648, CDE05G0704, CDE05G1134, CDE05G1232, CDE05G1233, CDE05G1353, CDE05G1448, CDE05G1461, CDE05G1824, CDE05G2197, CDE05G2848, CDE05G3256,
CDE05G3481, CDE05G3537, CDE05G3580, CDE06G0782, CDE06G0933, CDE06G2560, CDE07G0147, CDE07G0292, CDE07G0562, CDE07G0636, CDE07G1394, CDE07G1986, CDE08G0469, CDE09G1448, CDE10G0202, CDE11G0309, CDE11G0839, CDE12G0251, CDE12G0879

MapMan bin: Solute transport > carrier-mediated transport > MFS superfamily
Identifier: 24.2.2
Parent bin: Solute transport > carrier-mediated transport
Child terms with annotated genes: Solute transport > carrier-mediated transport > MFS superfamily > SP family (27); Solute transport > carrier-mediated transport > MFS superfamily > nitrate transporter (NRT2) (4); Solute transport > carrier-mediated transport > MFS superfamily > N-acetylglucosamine transporter (NGT) (1); Solute transport > carrier-mediated transport > MFS superfamily > organic anion transporter (OATP) (1); Solute transport > carrier-mediated transport > MFS superfamily > iron-regulated metal cation transporter (FPN) (4); Solute transport > carrier-mediated transport > MFS superfamily > ATP:ADP antiporter (NTT) (5); Solute transport > carrier-mediated transport > MFS superfamily > molybdate anion transporter (MOT2) (5); Solute transport > carrier-mediated transport > MFS superfamily > anion transporter (Fabaceae-N70) (14); Solute transport > carrier-mediated transport > MFS superfamily > solute transporter (UNE2) (3); Solute transport > carrier-mediated transport > MFS superfamily > DHA-1 family (7); Solute transport > carrier-mediated transport > MFS superfamily > OCT family (4); Solute transport > carrier-mediated transport > MFS superfamily > sugar transporter (SUT/SUC) (5); Solute transport > carrier-mediated transport > MFS superfamily > small solute transporter (BT1) (11); Solute transport > carrier-mediated transport > MFS superfamily > phosphate transporter (PHT1) (7); Solute transport > carrier-mediated transport > MFS superfamily > phosphate transporter (PHT4) (10); Solute transport > carrier-mediated transport > MFS superfamily > organic phosphate/glycerol-3-phosphate permease (G3P) (11); Solute transport > carrier-mediated transport > MFS superfamily > anion transporter (NRT1/PTR) (44)
